MED6: predicted functional interactions
Reactome functional interaction network. Organism: Homo sapiens.

MED6 has a predicted functional interaction (classifier score) with BRD4 (0.89), CCNH (0.96), CDK7 (0.91), CNBP (0.92), CTDP1 (0.96), CUL1 (0.89), EGR1 (0.89), ERCC2 (0.94), ESRRB (0.92), GTF2A1 (0.98), GTF2A2 (0.98), GTF2B (0.98), GTF2E1 (0.92), GTF2E2 (0.92), GTF2F1 (0.98), GTF2F2 (0.98), GTF2H2 (0.94), GTF2H4 (0.90), KLF16 (0.92), KLF17 (0.90), KLF7 (0.92), MED12L (0.96), MNAT1 (0.94), MRGBP (0.92), NELFA (0.90), NR1D2 (0.88), POLR2A (0.95), POLR2B (0.89), POLR2E (0.90), POLR2F (0.90), POLR2G (0.93), POLR2I (0.94), RPAP2 (0.94), RPRD1B (0.92), SMARCA2 (0.90), SMARCA4 (0.92), SMARCC1 (0.90), SMARCC2 (0.90), SNW1 (0.90), SREBF2 (0.91), TADA2A (0.94), TAF10 (0.89), TAF11 (0.91), TAF12 (0.91), TAF13 (0.91), TAF2 (0.91), TAF4 (0.91), TAF5 (0.89), TAF6 (0.97), TAF7 (0.89), TAF8 (0.91), TBP (0.98), TCEA1 (0.92), TCEA2 (0.92), THRA (0.89), TP53BP1 (0.91), ZBTB8A (0.92).